MapMan bin: Phytohormone action > cytokinin > perception and signal transduction
Species: Capsicum annuum
Database: MapMan bin assignment (PLAZA 5.0)
Identifier: 11.4.2
Parent bin: Phytohormone action > cytokinin
Child terms with annotated genes: Phytohormone action > cytokinin > perception and signal transduction > receptor protein (AHK) (3); Phytohormone action > cytokinin > perception and signal transduction > signal transducer (AHP) (8); Phytohormone action > cytokinin > perception and signal transduction > signalling pathway activator (CKI1) (3); Phytohormone action > cytokinin > perception and signal transduction > B-type ARR response activator (8); Phytohormone action > cytokinin > perception and signal transduction > A-type ARR response negative regulator (7)

Phytohormone action > cytokinin > perception and signal transduction > receptor protein (AHK) (3):
- CAN.G240.1
- CAN.G1036.13
- CAN.G74.29

Phytohormone action > cytokinin > perception and signal transduction > signal transducer (AHP) (8):
CAN.G1172.9, CAN.G1143.10, CAN.G309.64, CAN.G134.229, CAN.G20.23, CAN.G1157.4, CAN.G407.82, CAN.G1682.6

Phytohormone action > cytokinin > perception and signal transduction > signalling pathway activator (CKI1) (3):
CAN.G484.21, CAN.G1715.11, CAN.G484.23

Phytohormone action > cytokinin > perception and signal transduction > B-type ARR response activator (8):
- CAN.G551.26
- CAN.G14.4
- CAN.G484.53
- CAN.G49.15
- CAN.G74.17
- CAN.G520.12
- CAN.G1013.37
- CAN.G1112.3

Phytohormone action > cytokinin > perception and signal transduction > A-type ARR response negative regulator (7):
- CAN.G1237.39
- CAN.G159.7
- CAN.G169.3
- CAN.G257.45
- CAN.G641.52
- CAN.G641.71
- CAN.G853.29
